Pathway: One carbon pool by folate - Syntrophothermus lipocalidus
KEGG pathway slp00670
Organism: Syntrophothermus lipocalidus (Prokaryotes > Bacteria > Clostridia > Syntrophothermus)
Projected from a reference pathway through KEGG orthologs, so not all of it need apply to this organism.
Class: Metabolism > Metabolism of cofactors and vitamins

## C1-unit interconversion, prokaryotes (module M00140, complete in this genome)
(1) Tetrahydrofolate <=> 5,10-Methylenetetrahydrofolate. 5,10-Methylenetetrahydrofolate + Glycine + H2O <=> Tetrahydrofolate + L-Serine (R00945, EC 2.1.2.1). Catalysed by glycine hydroxymethyltransferase: Slip_2293.
(2) 5,10-Methylenetetrahydrofolate <=> 5,10-Methenyltetrahydrofolate. 5,10-Methylenetetrahydrofolate + NADP+ <=> 5,10-Methenyltetrahydrofolate + NADPH (R01220, EC 1.5.1.5). Catalysed by methylenetetrahydrofolate dehydrogenase (NADP+) / methenyltetrahydrofolate cyclohydrolase: Slip_0429, Slip_0430.
(3) 5,10-Methenyltetrahydrofolate <=> 10-Formyltetrahydrofolate. 5,10-Methenyltetrahydrofolate + H2O <=> 10-Formyltetrahydrofolate + H+ (R01655, EC 3.5.4.9). Catalysed by methylenetetrahydrofolate dehydrogenase (NADP+) / methenyltetrahydrofolate cyclohydrolase: Slip_0429, Slip_0430.
(4) 10-Formyltetrahydrofolate <=> Tetrahydrofolate. Tetrahydrofolate + Formate + ATP <=> ADP + Orthophosphate + 10-Formyltetrahydrofolate (R00943, EC 6.3.4.3). Catalysed by formate--tetrahydrofolate ligase: Slip_0130.

## Methionine degradation (module M00035, partly present)
(1) L-Methionine => S-Adenosyl-L-methionine. Orthophosphate + Diphosphate + S-Adenosyl-L-methionine <=> ATP + L-Methionine + H2O (R00177, EC 2.5.1.6). Catalysed by S-adenosylmethionine synthetase: Slip_0857.
(2) S-Adenosyl-L-methionine => S-Adenosyl-L-homocysteine. S-Adenosyl-L-methionine + DNA cytosine <=> S-Adenosyl-L-homocysteine + 5-Methylcytosine in DNA (R04858, EC 2.1.1.37). Catalysed by DNA (cytosine-5)-methyltransferase 1: Slip_1945.
(3) S-Adenosyl-L-homocysteine => L-Homocysteine. S-Adenosyl-L-homocysteine + H2O <=> Adenosine + L-Homocysteine (R00192, EC 3.13.2.1). Catalysed by adenosylhomocysteinase: Slip_1228.
(4) L-Serine + L-Homocysteine => L-Cystathionine. Reaction R01290. No gene is listed for this step.

## Further reactions
- 5-Methyltetrahydrofolate <=> Tetrahydrofolate. 5-Methyltetrahydrofolate + L-Homocysteine <=> Tetrahydrofolate + L-Methionine (R00946, EC 2.1.1.13). Catalysed by 5-methyltetrahydrofolate--homocysteine methyltransferase: Slip_0734.
- 5,10-Methylenetetrahydrofolate <=> Tetrahydrofolate. 5,10-Methylenetetrahydrofolate + dUMP + NADPH + H+ <=> Tetrahydrofolate + dTMP + NADP+ (R06613, EC 2.1.1.148). Catalysed by thymidylate synthase (FAD): Slip_2257.
- 5,10-Methylenetetrahydrofolate => 5-Methyltetrahydrofolate. 5-Methyltetrahydrofolate + NAD+ <=> 5,10-Methylenetetrahydrofolate + NADH + H+ (R07168, EC 1.5.1.54). Catalysed by methylenetetrahydrofolate reductase (NADH): Slip_1393.
- Folinic acid => 5,10-Methenyltetrahydrofolate. ATP + Folinic acid + H+ <=> ADP + Orthophosphate + 5,10-Methenyltetrahydrofolate (R02301, EC 6.3.3.2). Catalysed by 5-formyltetrahydrofolate cyclo-ligase: Slip_0563.
- 5,10-Methenyltetrahydrofolate => Tetrahydrofolate. 5'-Phosphoribosylglycinamide + 5,10-Methenyltetrahydrofolate + H2O <=> 5'-Phosphoribosyl-N-formylglycinamide + Tetrahydrofolate (R04326, EC 2.1.2.2). Catalysed by phosphoribosylglycinamide formyltransferase 1: Slip_0604.
- 10-Formyltetrahydrofolate <=> Tetrahydrofolate. 10-Formyltetrahydrofolate + 5'-Phosphoribosylglycinamide <=> Tetrahydrofolate + 5'-Phosphoribosyl-N-formylglycinamide (R04325, EC 2.1.2.2). Catalysed by phosphoribosylglycinamide formyltransferase 1: Slip_0604.
- 10-Formyltetrahydrofolate <=> Tetrahydrofolate. 10-Formyltetrahydrofolate + 1-(5'-Phosphoribosyl)-5-amino-4-imidazolecarboxamide <=> Tetrahydrofolate + 1-(5'-Phosphoribosyl)-5-formamido-4-imidazolecarboxamide (R04560, EC 2.1.2.3). Catalysed by phosphoribosylaminoimidazolecarboxamide formyltransferase / IMP cyclohydrolase: Slip_0605.

## Other genes on the map
- Slip_2184: dihydrolipoamide dehydrogenase [K00382; EC 1.8.1.4]
- Slip_2188: glycine cleavage system H protein [K02437]

## Modules complete in this genome
- C1-unit interconversion, prokaryotes (M00140)
